Pathway: Protein export - Numenius arquata (Eurasian curlew)
KEGG pathway narq03060
Organism: Numenius arquata (Eurasian curlew) (Eukaryotes > Animals > Birds > other Neoaves)
The steps and any description are KEGG's general ones. This genome's genes are matched to them by orthology.
Only part of this genome's gene assignments is listed here.
Class: Genetic Information Processing > Folding, sorting and degradation

[Genes]
SRP14 (141466110): signal recognition particle subunit SRP14 [K03104]
SRP19 (141477070): signal recognition particle subunit SRP19 [K03105]
SRP54 (141465795): signal recognition particle subunit SRP54 [K03106; EC 3.6.5.4]
SRP68 (141472782): signal recognition particle subunit SRP68 [K03107]
SRP72 (141464249): signal recognition particle subunit SRP72 [K03108]
SRP9 (141479125): signal recognition particle subunit SRP9 [K03109]
SEC61G (141463962): protein transport protein SEC61 subunit gamma and related proteins [K07342]
SEC61B (141464015): protein transport protein SEC61 subunit beta [K09481]
SEC63 (141466370): translocation protein SEC63 [K09540]
IMMP1L (141465741): mitochondrial inner membrane protease subunit 1 [K09647; EC 3.4.21.-]
IMMP2L (141474458): mitochondrial inner membrane protease subunit 2 [K09648; EC 3.4.21.-]
SEC61A1 (141467029): protein transport protein SEC61 subunit alpha [K10956]
SEC61A2 (141478741): protein transport protein SEC61 subunit alpha [K10956]
SEC62 (141468202): translocation protein SEC62 [K12275]
SPCS2 (141469872): signal peptidase complex subunit 2 [K12947; EC 3.4.-.-]
SPCS3 (141469649): signal peptidase complex subunit 3 [K12948; EC 3.4.-.-]
SRPRA (141474522): signal recognition particle receptor subunit alpha [K13431]
SGTA (141475367): small glutamine-rich tetratricopeptide repeat-containing protein alpha [K16365]
GET4 (141471730): Golgi to ER traffic protein 4 [K23387]
TMEM208 (141467703): SRP-independent targeting protein 2 [K27164]
